Cell wall organisation > lignin
Eragrostis curvula, MapMan bin assignment (PLAZA 5.0)

Identifier: 21.6
Parent bin: Cell wall organisation
Child terms with annotated genes: Cell wall organisation > lignin > monolignol biosynthesis (55); Cell wall organisation > lignin > monolignol conjugation and polymerization (11); Cell wall organisation > lignin > monolignol glycosylation and deglycosylation (7)

Cell wall organisation > lignin > monolignol biosynthesis (55):
EJB05_01258, EJB05_06849, EJB05_07636, EJB05_08501, EJB05_08505, EJB05_08728, EJB05_08729, EJB05_08744, EJB05_08746, EJB05_08752, EJB05_09290, EJB05_09321, EJB05_19254, EJB05_19434, EJB05_20592, EJB05_20844, EJB05_20860, EJB05_23811, EJB05_23813, EJB05_23840, EJB05_23843, EJB05_24604, EJB05_24632, EJB05_24652, EJB05_28452,
EJB05_32429, EJB05_36181, EJB05_38870, EJB05_39957, EJB05_41652, EJB05_43968, EJB05_44409, EJB05_44682, EJB05_45919, EJB05_46045, EJB05_48493, EJB05_48494, EJB05_48495, EJB05_48496, EJB05_48497, EJB05_48499, EJB05_48501, EJB05_48502, EJB05_48503, EJB05_48505, EJB05_48874, EJB05_49487, EJB05_49488, EJB05_51460, EJB05_52551,
EJB05_54697, EJB05_56394, EJB05_57015, EJB05_57016, EJB05_58064

Cell wall organisation > lignin > monolignol conjugation and polymerization (11):
EJB05_34575, EJB05_34576, EJB05_34035, EJB05_35857, EJB05_32266, EJB05_35842, EJB05_15836, EJB05_18724, EJB05_34037, EJB05_34574, EJB05_32223

Cell wall organisation > lignin > monolignol glycosylation and deglycosylation (7):
EJB05_38781, EJB05_38769, EJB05_38784, EJB05_38780, EJB05_38782, EJB05_38767, EJB05_38778
